One subsystem of 2219225.11 (emmamglass/ProbioticsAndWomensHealth), a genome-scale metabolic model of Pseudomonas asiatica: 15 reactions and 26 genes.
The model file names no subsystems; reactions are grouped by the subsystem or pathway that their identifiers have in BiGG, VMH, KEGG or MetaCyc, so a group may be only a fragment of its pathway.
Gene identifiers with a prefix, such as xba:C7S18_00565, appear to be sequence matches in KEGG and can belong to other species.

- o-Aminomuconate + H2O => NH3 + 4-Oxalocrotonate in the cytosol. 2-Aminomuconate Aminohydrolase (EC 3.5.99.5), encoded by xba:C7S18_00565 or cdn:BN940_01151 or pcay:FRD00_12785 or lyt:DWG18_05825 or sufl:FIL70_14010.
- O2 + L-Tryptophan => Indole-3-acetamide + H2O + CO2 in the cytosol. L-Tryptophan:oxygen 2-oxidoreductase(decarboxylating) (EC 1.13.12.3), encoded by ppx:T1E_2997 or ag:AAA25852.
- Indole-3-acetamide + H2O => Indoleacetate + NH3 in the cytosol. Indole Acetamide Hydrolase (EC 3.5.1.4), encoded by ppuh:B479_14830 or ppuh:B479_14005 or lagg:B0E33_10030 or mvq:MYVA_1393 or vei:Veis_0353.
- Indoleacetaldehyde + H2O + NAD <=> NADH + 2 H+ + Indoleacetate in the cytosol. Indole-3-acetaldehyde:NAD+ oxidoreductase (EC 1.2.1.3), encoded by ppuh:B479_15820 or cnc:CNE_BB1p05400 or ppu:PP_5258 or bxe:Bxe_A0172.
- 3-Indoleacetonitrile + 2 H2O <=> NH3 + Indoleacetate in the cytosol. 3-Indoleacetonitrile aminohydrolase (EC 3.5.5.1), encoded by pse:NH8B_1273 or ppuh:B479_13035 or ppse:BN5_4427.
- 2 3-Hydroxyanthranilate + 4 O2 => 2 O2- + Cinnavalininate + 2 H2O2 + 2 H+ in the cytosol. Hydorogen-peroxide:hydrogen-peroxide oxidoreductase (EC 1.11.1.21, 1.11.1.6), encoded by ppuh:B479_02890 or ppuh:B479_12355 or ppuh:B479_15735 or ppuh:B479_00905.
- 3-Hydroxykynurenamine + O2 => Quinoline-4,8-diol + NH3 + H2O2 in the cytosol. 3-Hydroxykynurenamine:Oxygen Oxidoreductase(Deaminating)(Flavin-Containing) (EC 1.4.3.4), encoded by ppuh:B479_24380.
- L-Tryptophan + H+ => CO2 + Tryptamine in the cytosol. Aromatic-L-amino-acid decarboxylase (EC 4.1.1.105, 4.1.1.28), encoded by ppuh:B479_10915.
- Tryptamine + H2O + O2 => NH3 + H2O2 + Indoleacetaldehyde in the cytosol. Tryptamine:Oxygen Oxidoreductase(Deaminating) (EC 1.4.3.22, 1.4.3.4, 1.4.3.6), encoded by ppuh:B479_24380.
- 5-Hydroxykynurenine + H+ => CO2 + 5-Hydroxykynurenamine in the cytosol. 5-Hydroxykynurenamine decarboxy-lyase (EC 4.1.1.28), encoded by ppuh:B479_10915.
- 5-Hydroxykynurenamine + O2 => Quinoline-4,6-diol + NH3 + H2O2 in the cytosol. 5-Hydroxykynurenamine:Oxygen Oxidoreductase(Deaminating)(Flavin-Containing) (EC 1.4.3.4), encoded by ppuh:B479_24380.
- 5-Hydroxy-L-tryptophan + H+ => Serotonin + CO2 in the cytosol. 5-Hydroxy-L-tryptophan decarboxy-lyase (EC 4.1.1.28), encoded by ppuh:B479_10915.
- Serotonin + H2O + O2 => NH3 + H2O2 + 5-Hydroxyindoleacetaldehyde in the cytosol. Serotonin Oxidase (EC 1.4.3.4), encoded by ppuh:B479_24380.
- 5-Hydroxyindoleacetaldehyde + H2O + NAD <=> 5-Hydroxyindoleacetate + NADH + 2 H+ in the cytosol. 5-Hydroxyindoleacetaldehyde:NAD+ oxidoreductase (EC 1.2.1.3), encoded by ppuh:B479_15820 or cnc:CNE_BB1p05400 or ppu:PP_5258 or bxe:Bxe_A0172.
- NAD + CoA + 2-Oxoadipate <=> NADH + CO2 + Glutaryl-CoA in the cytosol. 2-Oxoadipate Dehydrogenase Complex (EC 1.2.4.2, 1.8.1.4, 2.3.1.61), encoded by ppuh:B479_17865.

Genes: ppuh:B479_14830, ppuh:B479_14005, lagg:B0E33_10030, mvq:MYVA_1393, vei:Veis_0353, ppuh:B479_15820, cnc:CNE_BB1p05400, ppu:PP_5258, bxe:Bxe_A0172, xba:C7S18_00565, cdn:BN940_01151, pcay:FRD00_12785, lyt:DWG18_05825, sufl:FIL70_14010, ppx:T1E_2997, ag:AAA25852, ppuh:B479_02890, ppuh:B479_12355, ppuh:B479_15735, ppuh:B479_00905, ppuh:B479_24380, pse:NH8B_1273, ppuh:B479_13035, ppse:BN5_4427, ppuh:B479_10915, ppuh:B479_17865

Subsystem: Tryptophan metabolism